Organism: Pollutimonas thiosulfatoxidans YE3, genome GCF_004022565.1 (Betaproteobacteria); 11 of 11 orthologous groups of one pathway present.

- IlvA, Threonine deaminase (COG1171; EC 4.3.1.19): CKA81_RS01235 (WP_128353668.1, 322 aa), CKA81_RS15955 (WP_128356184.1, 502 aa)
- IlvB, Acetolactate synthase large subunit (COG0028; EC 2.2.1.6): CKA81_RS01085 (WP_128353642.1, 565 aa), CKA81_RS01780 (WP_128353766.1, 573 aa), CKA81_RS01970 (WP_128353797.1, 588 aa), CKA81_RS14185 (WP_128355870.1, 582 aa)
- IlvH, Acetolactate synthase small subunit (COG0440; EC 2.2.1.6): CKA81_RS01785 (WP_128353767.1, 163 aa)
- IlvC, Ketol-acid reductoisomerase (COG0059; EC 1.1.1.86): CKA81_RS01790 (WP_128353768.1, 338 aa)
- IlvD, Dihydroxyacid dehydratase (COG0129; EC 4.2.1.9): CKA81_RS03635 (WP_164878445.1, 594 aa), CKA81_RS15410 (WP_128356084.1, 570 aa), CKA81_RS16440 (WP_128356272.1, 561 aa)
- LeuA, Isopropylmalate synthase (COG0119; EC 2.3.3.13): CKA81_RS14000 (WP_128355836.1, 563 aa), CKA81_RS15745 (WP_128356145.1, 302 aa)
- LeuC, 3-isopropylmalate dehydratase large subunit (COG0065; EC 4.2.1.33): CKA81_RS05050 (WP_128354317.1, 467 aa)
- LeuD, 3-isopropylmalate dehydratase small subunit (COG0066; EC 4.2.1.33): CKA81_RS05055 (WP_128354318.1, 216 aa)
- IlvE, Branched-chain amino acid aminotransferase (COG0115; EC 2.6.1.42): CKA81_RS01145 (WP_128353652.1, 227 aa), CKA81_RS01305 (WP_128353681.1, 306 aa), CKA81_RS12450 (WP_128355548.1, 287 aa)
- AspB, Alanine aminotransferase (COG0436; EC 2.6.1.2): CKA81_RS00940 (WP_128353615.1, 386 aa), CKA81_RS07850 (WP_128354806.1, 395 aa), CKA81_RS14400 (WP_128356831.1, 389 aa)
- TyrB, Aromatic amino acid transferase (COG1448; EC 2.6.1.57): CKA81_RS04055 (WP_128354163.1, 401 aa)

Pathway or system: Isoleucine, leucine, valine biosynthesis.
